Organism: Arachis duranensis

Inferred computationally, by protein orthology, from the curated rice pathway; names of forms and residue numbers follow that pathway's proteins.

Steps in order:

Step 1: aspartate kinase
Reaction: L-Asp + ATP => L-aspartyl-4-phosphate + ADP
Takes place in: cytosol
Catalyst: aspartate kinase, aspartate kinase activity (EC 2.7.2.4)
Where:
  L-Asp = L-aspartate(1-)
  L-aspartyl-4-phosphate = 4-phospho-L-aspartic acid
  aspartate kinase = any of Aradu.RKM5L, Aradu.PX1XB
Leads to: step 2
Leads on, in another pathway, to: aspartate-semialdehyde dehydrogenase plastidic

Step 2: aspartate-semialdehyde dehydrogenase
Reaction: L-aspartyl-4-phosphate + NADPH + H+ => L-aspartate-semialdehyde + NADP+ + Pi
Takes place in: cytosol
Catalyst: aspartate-semialdehyde dehydrogenase, aspartate-semialdehyde dehydrogenase (NADP+) activity (EC 1.2.1.11)
Where:
  L-aspartate-semialdehyde = L-aspartic 4-semialdehyde
  aspartate-semialdehyde dehydrogenase = any of Aradu.3C582, Aradu.3HF0R
Leads to: step 3
Leads on, in another pathway, to: homoserine dehydrogenase

Step 3: dihydrodipicolinate synthase
Reaction: L-aspartate-semialdehyde + PYR => L-2,3-dihydrodipicolinate + 2 H2O
Takes place in: cytosol
Catalyst: Homologues of dihydrodipicolinate synthase (LOC_OS04G48540.1), 4-hydroxy-tetrahydrodipicolinate synthase activity (EC 4.3.3.7)
Where:
  PYR = pyruvate
  L-2,3-dihydrodipicolinate = (S)-2,3-dihydrodipicolinic acid
  Homologues of dihydrodipicolinate synthase (LOC_OS04G48540.1) = any of Aradu.FC5JP, Aradu.I0KNH
Leads to: step 4
Leads on, in another pathway, to: dihydrodipicolinate reductase plastidic

Step 4: dihydrodipicolinate reductase
Reaction: L-2,3-dihydrodipicolinate + NAD(P)H + H+ => tetrahydrodipicolinate + NAD(P)+
Takes place in: cytosol
Catalyst: dihydrodipicolinate reductase, 4-hydroxy-tetrahydrodipicolinate reductase activity (EC 1.17.1.8)
Where:
  NAD(P)H = any of NADH, NADPH
  tetrahydrodipicolinate = (S)-2,3,4,5-tetrahydrodipicolinate(2-)
  NAD(P)+ = any of NAD+, NADP+
  dihydrodipicolinate reductase = any of Aradu.CMI46, Aradu.3C582, Aradu.WLL49, Aradu.IW9VR, Homologues of glyceraldehyde-3-phosphate dehydrogenase (LOC_OS04G40950.1), Homologues of glyceraldehyde-3-phosphate dehydrogenase (LOC_OS08G03290.1)
  Homologues of glyceraldehyde-3-phosphate dehydrogenase (LOC_OS04G40950.1) = any of Aradu.Y017B, Aradu.C24KQ, Aradu.7X3HU, Aradu.J1AYY
  Homologues of glyceraldehyde-3-phosphate dehydrogenase (LOC_OS08G03290.1) = any of Aradu.Y017B, Aradu.C24KQ, Aradu.7X3HU, Aradu.J1AYY

Step 5: diaminopimelate epimerase
Reaction: L,L-diaminopimelate => meso-diaminopimelate
Takes place in: cytosol
Catalyst: Aradu.TG268, diaminopimelate epimerase activity (EC 5.1.1.7)
Where:
  L,L-diaminopimelate = LL-2,6-diaminopimelic acid
  meso-diaminopimelate = meso-2,6-diaminopimelic acid
Leads to: step 6
Leads on, in another pathway, to: diaminopimelate decarboxylase plastidic

Step 6: diaminopimelate decarboxylase
Reaction: meso-diaminopimelate => CO2 + L-Lys
Takes place in: cytosol
Catalyst: Homologues of pyridoxal-dependent decarboxylase protein (LOC_OS02G24354.1), diaminopimelate decarboxylase activity (EC 4.1.1.20)
Where:
  L-Lys = L-lysinium(1+)
  Homologues of pyridoxal-dependent decarboxylase protein (LOC_OS02G24354.1) = any of Aradu.7D15Q, Aradu.51556

Genes (16): Aradu.3C582, Aradu.3HF0R, Aradu.51556, Aradu.7D15Q, Aradu.7X3HU, Aradu.C24KQ, Aradu.CMI46, Aradu.FC5JP, Aradu.I0KNH, Aradu.IW9VR, Aradu.J1AYY, Aradu.PX1XB, Aradu.RKM5L, Aradu.TG268, Aradu.WLL49, Aradu.Y017B

Name of the pathway: Lysine biosynthesis I
Plant Reactome R-ADU-1119273; GO: obsolete L-lysine biosynthetic process via diaminopimelate and N-succinyl-2-amino-6-ketopimelate (GO:0033359)

Part of: Amino acid biosynthesis